A KEGG organism pathway
Organism: Halalkalibacter krulwichiae (Prokaryotes > Bacteria > Bacilli > Halalkalibacter)
Projected from a reference pathway through KEGG orthologs, so not all of it need apply to this organism.

Interactions and regulation (reference wiring, genes placed by orthology)
  iscS/nifS_1/nifS_2 activates BkAM31D_19400 [TST].
  iscS/nifS_1/nifS_2 activates tusA_2 group (tusA_2, tusA_3, tusA_5, tusA_6).
  moaD binds thiF.
  moaD activates moaE.
  iscS/nifS_1/nifS_2 activates thiF.
  iscS/nifS_1/nifS_2 activates thiI.

Genes
  iscS (BkAM31D_18875): Cysteine desulfurase [K04487; EC 2.8.1.7]
  nifS_1 (BkAM31D_04620): Putative cysteine desulfurase NifS [K04487; EC 2.8.1.7]
  nifS_2 (BkAM31D_04855): Cysteine desulfurase [K04487; EC 2.8.1.7]
  BkAM31D_19400: Thiosulfate sulfurtransferase [K01011; EC 2.8.1.1, 2.8.1.2]
  tusA_2 (BkAM31D_02665): Sulfurtransferase TusA [K04085; EC 2.8.1.-]
  tusA_3 (BkAM31D_12900): Sulfurtransferase TusA [K04085; EC 2.8.1.-]
  tusA_5 (BkAM31D_12940): Sulfurtransferase TusA [K04085; EC 2.8.1.-]
  tusA_6 (BkAM31D_12975): Sulfurtransferase TusA [K04085; EC 2.8.1.-]
  mnmA_3 (BkAM31D_16350): tRNA-specific 2-thiouridylase MnmA [K00566; EC 2.8.1.13]
  moaE (BkAM31D_04015): Molybdopterin synthase catalytic subunit [K03635; EC 2.8.1.12]
  moaA (BkAM31D_04000): Cyclic pyranopterin monophosphate synthase [K03639; EC 4.1.99.22]
  moaD (BkAM31D_04020): Molybdopterin synthase sulfur carrier subunit [K03636]
  thiF (BkAM31D_05705): Sulfur carrier protein ThiS adenylyltransferase [K21029; EC 2.7.7.80]
  moaC (BkAM31D_01460): Cyclic pyranopterin monophosphate synthase accessory protein [K03637; EC 4.6.1.17]
  moaB_1 (BkAM31D_03995): Molybdenum cofactor biosynthesis protein B [K03638; EC 2.7.7.75]
  moaB_2 (BkAM31D_09010): Molybdenum cofactor biosynthesis protein B [K03638; EC 2.7.7.75]
  moaB_3 (BkAM31D_18015): Molybdenum cofactor biosynthesis protein B [K03638; EC 2.7.7.75]
  thiI (BkAM31D_18870): putative tRNA sulfurtransferase [K03151; EC 2.8.1.4]
  thiS (BkAM31D_05775): Sulfur carrier protein ThiS [K03154]

This pathway is Sulfur relay system - Halalkalibacter krulwichiae.
KEGG pathway bkw04122
Class: Genetic Information Processing > Folding, sorting and degradation
